# Cationic antimicrobial peptide (CAMP) resistance - Streptomyces pluripotens
KEGG pathway splu01503
Organism: Streptomyces pluripotens (Prokaryotes > Bacteria > Actinomycetota > Streptomyces)
Genes are placed on KEGG's reference pathway by orthology. The organism may not use every step.
Class: Human Diseases > Drug resistance: antimicrobial

Genes:
  LK06_008465: N-acetylmuramoyl-L-alanine amidase [K01448; EC 3.5.1.28]
  LK06_015590: peptidyl-prolyl cis-trans isomerase [K03767; EC 5.2.1.8]
